Organism: Oryza sativa ssp. indica
Source: MapMan bin assignment (PLAZA 5.0)

Genes assigned to this bin (1):
- OsR498G0815247900.01

MapMan bin: Cellular respiration > oxidative phosphorylation > NADH dehydrogenase complex > non-core modules > component NduFS6
Identifier: 2.4.1.4.5
Parent bin: Cellular respiration > oxidative phosphorylation > NADH dehydrogenase complex > non-core modules
